Organism: Halobacterium jilantaiense. Proteins placed by automatic annotation (unreviewed entries).

Sub-pathway: 5-amino-1-(5-phospho-D-ribosyl)imidazole from N(2)-formyl-N(1)-(5-phospho-D-ribosyl)glycinamide
Step 1 of 2: phosphoribosylformylglycinamidine synthase (EC 6.3.5.3). Genes: purL (SAMN04487945_0537, A0A1I0N3E5), purS (SAMN04487945_2344, A0A1I0Q742)
  N(2)-formyl-N(1)-(5-phospho-beta-D-ribosyl)glycinamide + L-glutamine + ATP + H2O = 2-formamido-N(1)-(5-O-phospho-beta-D-ribosyl)acetamidine + L-glutamate + ADP + phosphate + H(+) [RHEA:17129]
Step 1 of 2: phosphoribosylformylglycinamidine synthase (EC 6.3.5.3); glutaminase (EC 3.5.1.2). Genes: purQ (SAMN04487945_2345, A0A1I0Q7E2)
  N(2)-formyl-N(1)-(5-phospho-beta-D-ribosyl)glycinamide + L-glutamine + ATP + H2O = 2-formamido-N(1)-(5-O-phospho-beta-D-ribosyl)acetamidine + L-glutamate + ADP + phosphate + H(+) [RHEA:17129]
  L-glutamine + H2O = L-glutamate + NH4(+) [RHEA:15889]
Step 2 of 2: phosphoribosylformylglycinamidine cyclo-ligase (EC 6.3.3.1). Genes: purM (SAMN04487945_0551, A0A1I0N422)
  2-formamido-N(1)-(5-O-phospho-beta-D-ribosyl)acetamidine + ATP = 5-amino-1-(5-phospho-beta-D-ribosyl)imidazole + ADP + phosphate + H(+) [RHEA:23032]

Sub-pathway: 5-amino-1-(5-phospho-D-ribosyl)imidazole-4-carboxylate from 5-amino-1-(5-phospho-D-ribosyl)imidazole (N5-CAIR route)
Step 1 of 2: 5-(carboxyamino)imidazole ribonucleotide synthase (EC 6.3.4.18). Genes: purK (SAMN04487945_0848, A0A1I0NG87)
  5-amino-1-(5-phospho-beta-D-ribosyl)imidazole + hydrogencarbonate + ATP = 5-carboxyamino-1-(5-phospho-D-ribosyl)imidazole + ADP + phosphate + 2 H(+) [RHEA:19317]
Step 2 of 2: 5-(carboxyamino)imidazole ribonucleotide mutase (EC 5.4.99.18). Genes: purE (SAMN04487945_0847, A0A1I0NFR6)
  5-carboxyamino-1-(5-phospho-D-ribosyl)imidazole + H(+) = 5-amino-1-(5-phospho-D-ribosyl)imidazole-4-carboxylate [RHEA:13193]

Sub-pathway: 5-amino-1-(5-phospho-D-ribosyl)imidazole-4-carboxamide from 5-amino-1-(5-phospho-D-ribosyl)imidazole-4-carboxylate
Step 1 of 2: phosphoribosylaminoimidazolesuccinocarboxamide synthase (EC 6.3.2.6). Genes: purC (SAMN04487945_2358, A0A1I0Q7N6)
  5-amino-1-(5-phospho-D-ribosyl)imidazole-4-carboxylate + L-aspartate + ATP = (2S)-2-[5-amino-1-(5-phospho-beta-D-ribosyl)imidazole-4-carboxamido]succinate + ADP + phosphate + 2 H(+) [RHEA:22628]

Sub-pathway: IMP from 5-formamido-1-(5-phospho-D-ribosyl)imidazole-4-carboxamide
Step 1 of 1: IMP cyclohydrolase (EC 3.5.4.10). Genes: purO (SAMN04487945_1865, A0A1I0PQN4)
  IMP + H2O = 5-formamido-1-(5-phospho-D-ribosyl)imidazole-4-carboxamide [RHEA:18445]

Sub-pathway: N(1)-(5-phospho-D-ribosyl)glycinamide from 5-phospho-alpha-D-ribose 1-diphosphate
Step 1 of 2: amidophosphoribosyltransferase (EC 2.4.2.14). Genes: purF (SAMN04487945_2866, A0A1I0QQQ6)
  5-phospho-beta-D-ribosylamine + L-glutamate + diphosphate = 5-phospho-alpha-D-ribose 1-diphosphate + L-glutamine + H2O [RHEA:14905]
Step 2 of 2: phosphoribosylamine--glycine ligase (EC 6.3.4.13). Genes: purD (SAMN04487945_0135, A0A1I0MLA1)
  5-phospho-beta-D-ribosylamine + glycine + ATP = N(1)-(5-phospho-beta-D-ribosyl)glycinamide + ADP + phosphate + H(+) [RHEA:17453]

Not placed at a step:
Other members. Genes: SAMN04487945_0947 (A0A1I0NKB0)

Pathway: IMP biosynthesis via de novo pathway (purine metabolism) in Halobacterium jilantaiense.
